2-deoxy-D-ribose 1-phosphate degradation in Pelodiscus sinensis

Class: Carbohydrate degradation. Proteins placed by automatic annotation (unreviewed entries).

Sub-pathway: D-glyceraldehyde 3-phosphate and acetaldehyde from 2-deoxy-alpha-D-ribose 1-phosphate
Step 2 of 2: deoxyribose-phosphate aldolase (EC 4.1.2.4). Genes: ENSPSIG00000007289.1 (K7FIY4)
  2-deoxy-D-ribose 5-phosphate = D-glyceraldehyde 3-phosphate + acetaldehyde [RHEA:12821]
